7-cyano-7-deazaguanine biosynthesis in Avrilella dinanensis

Class: Purine metabolism. Proteins placed by automatic annotation (unreviewed entries).

Member: 6-carboxytetrahydropterin synthase (EC 4.1.2.50). Genes: CDL10_03190 (A0A2M9R449), CDL10_09085 (A0A2M9R737)
  7,8-dihydroneopterin 3'-triphosphate + H2O = 6-carboxy-5,6,7,8-tetrahydropterin + triphosphate + acetaldehyde + 2 H(+) [RHEA:27966]
Member: 7-carboxy-7-deazaguanine synthase (EC 4.3.99.3). Genes: queE (CDL10_10610, A0A2M9R8I3)
  6-carboxy-5,6,7,8-tetrahydropterin + H(+) = 7-carboxy-7-carbaguanine + NH4(+) [RHEA:27974]
